Methylglyoxal degradation in Actibacterium atlanticum

Class: Secondary metabolite metabolism. Proteins placed by automatic annotation (unreviewed entries).

Sub-pathway: (R)-lactate from methylglyoxal
Step 2 of 2: hydroxyacylglutathione hydrolase (EC 3.1.2.6). Genes: gloB (ATO10_05082, A0A058ZQ25)
  an S-(2-hydroxyacyl)glutathione + H2O = a 2-hydroxy carboxylate + glutathione + H(+) [RHEA:21864]
